Fat digestion and absorption - Mus musculus (house mouse)
KEGG pathway mmu04975
Organism: Mus musculus (house mouse) (Eukaryotes > Animals > Mammals > Rodents)
Class: Organismal Systems > Digestive system

Fat is an important energy source from food. More than 95% of dietary fat is long-chain triacylglycerols (TAG), the remaining being phospholipids (4.5%) and sterols. In the small intestine lumen, dietary TAG is hydrolyzed to fatty acids (FA) and monoacylglycerols (MAG) by pancreatic lipase. These products are then emulsified with the help of phospholipids (PL) and bile acids (BA) present in bile to form micelles. Free FAs and MAGs are taken up by the enterocyte where they are rapidly resynthesized in endoplasmic reticulum (ER) to form TAG. PLs from the diet as well as bile - mainly LPA - too are absorbed by the enterocyte and are acylated to form phosphatidic acid (PA), which is also converted into TAG. Absorbed cholesterol (CL) is acylated to cholesterol esters (CE). Within the ER, TAG joins CE and apolipoprotein B (ApoB) to form chylomicrons that enter circulation through the lymph.

[Interactions and regulation]
Fabp2 binds Fatty acid.
Fabp1 binds Fatty acid.

[Genes]
Clps (109791): colipase isoform 1 preproprotein [K14460]
Acat1 (110446): acetyl-CoA acetyltransferase, mitochondrial precursor [K00626; EC 2.3.1.9]
Acat2 (110460): acetyl-CoA acetyltransferase, cytosolic [K00626; EC 2.3.1.9]
Abca1 (11303): phospholipid-transporting ATPase ABCA1 [K05641]
Apoa1 (11806): apolipoprotein A-I preproprotein [K08757]
Apoa4 (11808): apolipoprotein A-IV precursor [K08760]
Cd36 (12491): platelet glycoprotein 4 [K06259]
Cel (12613): bile salt-activated lipase precursor [K12298; EC 3.1.1.3, 3.1.1.13]
Dgat1 (13350): diacylglycerol O-acyltransferase 1 [K11155; EC 2.3.1.20, 2.3.1.75, 2.3.1.76]
Fabp2 (14079): fatty acid-binding protein, intestinal [K08751]
Fabp1 (14080): fatty acid-binding protein, liver [K08750]
Got2 (14719): aspartate aminotransferase, mitochondrial [K14455; EC 2.6.1.1]
Mttp (17777): microsomal triglyceride transfer protein large subunit isoform 2 precursor [K14463]
Pla2g1b (18778): phospholipase A2 isoform 1 precursor [K01047; EC 3.1.1.4]
Pla2g2a (18780): phospholipase A2, group IIA (platelets, synovial fluid) [K01047; EC 3.1.1.4]
Pla2g2c (18781): group IIC secretory phospholipase A2 precursor [K01047; EC 3.1.1.4]
Pla2g2d (18782): group IID secretory phospholipase A2 isoform 1 precursor [K01047; EC 3.1.1.4]
Pla2g5 (18784): phospholipase A2 group V precursor [K01047; EC 3.1.1.4]
Pnliprp1 (18946): inactive pancreatic lipase-related protein 1 precursor [K14074; EC 3.1.1.3]
Pnliprp2 (18947): pancreatic lipase-related protein 2 precursor [K14075; EC 3.1.1.3]
Plpp1 (19012): phospholipid phosphatase 1 isoform 2 [K01080; EC 3.1.3.4, 3.1.3.113, 3.1.3.114, 3.1.3.115]
Scarb1 (20778): scavenger receptor class B member 1 isoform 1 [K13885]
Acat3 (224530): acetyl-Coenzyme A acetyltransferase 3 [K00626; EC 2.3.1.9]
Mogat2 (233549): 2-acylglycerol O-acyltransferase 2 [K14457; EC 2.3.1.22]
Pla2g3 (237625): group 3 secretory phospholipase A2 precursor [K01047; EC 3.1.1.4]
Npc1l1 (237636): NPC1-like intracellular cholesterol transporter 1 precursor [K14461]
Apob (238055): apolipoprotein B-100 precursor [K14462]
Slc27a1 (26457): long-chain fatty acid transport protein 1 [K08745; EC 6.2.1.-]
Pla2g10 (26565): group 10 secretory phospholipase A2 isoform 1 preproprotein [K01047; EC 3.1.1.4]
Slc27a4 (26569): long-chain fatty acid transport protein 4 [K08745; EC 6.2.1.-]
Pla2g2e (26970): group IIE secretory phospholipase A2 precursor [K01047; EC 3.1.1.4]
Pla2g2f (26971): group IIF secretory phospholipase A2 isoform 2 precursor [K01047; EC 3.1.1.4]
Abcg5 (27409): ATP-binding cassette sub-family G member 5 [K05683]
Plpp2 (50784): phospholipid phosphatase 2 isoform 1 [K01080; EC 3.1.3.4, 3.1.3.113, 3.1.3.114, 3.1.3.115]
Agpat1 (55979): 1-acyl-sn-glycerol-3-phosphate acyltransferase alpha isoform 1 precursor [K13509; EC 2.3.1.51]
Pla2g12a (66350): group XIIA secretory phospholipase A2 isoform 1 precursor [K01047; EC 3.1.1.4]
Abcg8 (67470): ATP-binding cassette sub-family G member 8 isoform 1 [K05684]
Agpat2 (67512): 1-acyl-sn-glycerol-3-phosphate acyltransferase beta precursor [K13509; EC 2.3.1.51]
Lipf (67717): gastric triacylglycerol lipase precursor [K14452; EC 3.1.1.3]
Dgat2 (67800): diacylglycerol O-acyltransferase 2 [K11160; EC 2.3.1.20, 2.3.1.75]
Plpp3 (67916): phospholipid phosphatase 3 [K01080; EC 3.1.3.4, 3.1.3.113, 3.1.3.114, 3.1.3.115]
Pnlip (69060): pancreatic triacylglycerol lipase precursor [K14073; EC 3.1.1.3]
Pla2g12b (69836): group XIIB secretory phospholipase A2-like protein precursor [K01047; EC 3.1.1.4]

[Compounds on the reference map, across all species]
CoA; Acyl-CoA; Fatty acid; Diacylglycerol; Cholesterol; Phosphatidate; Triacylglycerol; 1-Acyl-sn-glycerol 3-phosphate; Phospholipid; Bile salt; 1-Acylglycerol; 2-Acylglycerol; Cholesterol ester

[Related pathways]
Glycerolipid metabolism; Tight junction; Pancreatic secretion; Bile secretion

[References]
Iqbal J and Hussain MM. Intestinal lipid absorption. Am J Physiol Endocrinol Metab 296:E1183-94 (2009) doi:10.1152/ajpendo.90899.2008
Goodman BE. Insights into digestion and absorption of major nutrients in humans. Adv Physiol Educ 34:44-53 (2010) doi:10.1152/advan.00094.2009
Niot I et al. Intestinal absorption of long-chain fatty acids: evidence and uncertainties. Prog Lipid Res 48:101-15 (2009) doi:10.1016/j.plipres.2009.01.001
Shi Y and Burn P. Lipid metabolic enzymes: emerging drug targets for the treatment of obesity. Nat Rev Drug Discov 3:695-710 (2004) doi:10.1038/nrd1469
Mansbach CM and Siddiqi SA. The biogenesis of chylomicrons. Annu Rev Physiol 72:315-33 (2010) doi:10.1146/annurev-physiol-021909-135801
Shi Y and Cheng D. Beyond triglyceride synthesis: the dynamic functional roles of MGAT and DGAT enzymes in energy metabolism. Am J Physiol Endocrinol Metab 297:E10-8 (2009) doi:10.1152/ajpendo.90949.2008
Ros E. Intestinal absorption of triglyceride and cholesterol. Dietary and pharmacological inhibition to reduce cardiovascular risk. Atherosclerosis 151:357-79 (2000) doi:10.1016/S0021-9150(00)00456-1
Yen CL and Farese RV Jr. MGAT2, a monoacylglycerol acyltransferase expressed in the small intestine. J Biol Chem 278:18532-7 (2003) doi:10.1074/jbc.M301633200
Levy E et al. Intestinal cholesterol transport proteins: an update and beyond. Curr Opin Lipidol 18:310-8 (2007) doi:10.1097/MOL.0b013e32813fa2e2
Williams KJ. Molecular processes that handle -- and mishandle -- dietary lipids. J Clin Invest 118:3247-59 (2008) doi:10.1172/JCI35206
Lu K et al. Dietary cholesterol absorption; more than just bile. Trends Endocrinol Metab 12:314-20 (2001) doi:10.1016/S1043-2760(01)00433-7
Klett EL and Patel SB. Biomedicine. Will the real cholesterol transporter please stand up. Science 303:1149-50 (2004) doi:10.1126/science.1095519
Wang DQ. Regulation of intestinal cholesterol absorption. Annu Rev Physiol 69:221-48 (2007) doi:10.1146/annurev.physiol.69.031905.160725
Patel JP and Brocks DR. The effect of oral lipids and circulating lipoproteins on the metabolism of drugs. Expert Opin Drug Metab Toxicol 5:1385-98 (2009) doi:10.1517/17425250903176439
Hussain MM et al. Intestinal lipoprotein assembly. Curr Opin Lipidol 16:281-5 (2005) doi:10.1097/01.mol.0000169347.53568.5a
Kindel T et al. The mechanism of the formation and secretion of chylomicrons. Atheroscler Suppl 11:11-6 (2010) doi:10.1016/j.atherosclerosissup.2010.03.003
